MapMan bin: Cell cycle organisation > DNA replication > elongation > DNA-tracking platform
Species: Acer truncatum
Database: MapMan bin assignment (PLAZA 5.0)
Identifier: 13.2.3.4
Parent bin: Cell cycle organisation > DNA replication > elongation
Child terms with annotated genes: Cell cycle organisation > DNA replication > elongation > DNA-tracking platform > sliding clamp protein (PCNA) (1); Cell cycle organisation > DNA replication > elongation > DNA-tracking platform > PCNA sliding clamp loader complex (5)

Cell cycle organisation > DNA replication > elongation > DNA-tracking platform > sliding clamp protein (PCNA) (1):
- Atru.chr3.4053

Cell cycle organisation > DNA replication > elongation > DNA-tracking platform > PCNA sliding clamp loader complex (5):
- Atru.chr13.1511
- Atru.chr13.1538
- Atru.chr2.1514
- Atru.chr7.2568
- Atru.chr9.1557
